# Ascorbate and aldarate metabolism - Dolosigranulum savutiense
KEGG pathway dst00053
Organism: Dolosigranulum savutiense (Prokaryotes > Bacteria > Bacilli > Dolosigranulum)
Genes are placed on KEGG's reference pathway by orthology. The organism may not use every step.
Only part of this genome's gene assignments is listed here.
Class: Metabolism > Carbohydrate metabolism

Ascorbate degradation, ascorbate => D-xylulose-5P (module M00550, complete in this genome):
1) Ascorbate => L-Ascorbate 6-phosphate. Protein N(pi)-phospho-L-histidine + Ascorbate <=> Protein histidine + L-Ascorbate 6-phosphate (R07671, EC 2.7.1.194). Catalysed by ascorbate PTS system EIIA or EIIAB component: VUQ06_05765, VUQ06_07590; ascorbate PTS system EIIB component: VUQ06_02915, VUQ06_05775, VUQ06_07585; ascorbate PTS system EIIC component: VUQ06_02910, VUQ06_05780, VUQ06_07580.
2) L-Ascorbate 6-phosphate => 3-Dehydro-L-gulonate 6-phosphate. L-Ascorbate 6-phosphate + H2O <=> 3-Dehydro-L-gulonate 6-phosphate (R07677, EC 3.1.1.-). Catalysed by L-ascorbate 6-phosphate lactonase: ulaG (VUQ06_07615).
3) 3-Dehydro-L-gulonate 6-phosphate => L-Xylulose 5-phosphate. 3-Dehydro-L-gulonate 6-phosphate + H+ <=> L-Xylulose 5-phosphate + CO2 (R07125, EC 4.1.1.85). Catalysed by 3-dehydro-L-gulonate-6-phosphate decarboxylase: VUQ06_07595.
4) L-Xylulose 5-phosphate => L-Ribulose 5-phosphate. Reaction R03244.
5) L-Ribulose 5-phosphate => D-Xylulose 5-phosphate. Reaction R05850.

Modules complete in this genome:
* Ascorbate degradation, ascorbate => D-xylulose-5P (M00550)
